Organism: Burkholderia mallei ATCC 23344. Proteins placed by automatic annotation (unreviewed entries).

Sub-pathway: XMP from IMP
Step 1 of 1: IMP dehydrogenase (EC 1.1.1.205). Genes: guaB (BMA1524, A0A0H2WFH9)
  IMP + NAD(+) + H2O = XMP + NADH + H(+) [RHEA:11708]

Pathway: XMP biosynthesis via de novo pathway (purine metabolism) in Burkholderia mallei ATCC 23344.
